Tropane, piperidine and pyridine alkaloid biosynthesis in Frankia symbiont subsp. Datisca glomerata
Subsystem of Path2Models BMID000000141038, a genome-scale metabolic model of Frankia symbiont subsp. Datisca glomerata. It holds 4 reactions and 4 genes.
The model assigns no subsystems; reactions are grouped by the KEGG pathway of their KEGG reaction, so a group may be only a fragment of its pathway. Arrows are two-way because the pipeline did not curate directions.

1. L-Phenylalanine:2-oxoglutarate aminotransferase (MNXR32168_i), EC 2.6.1.1, 2.6.1.24, 2.6.1.42, 2.6.1.5, 2.6.1.57, 2.6.1.58, 2.6.1.60, 2.6.1.7, 2.6.1.9
   2-oxoglutarate + L-phenylalanine ⇌ keto-phenylpyruvate + L-glutamate  (intracellular)
   Genes: FsymDg_2501 or MetaCyc_GHLT_4010_MONOMER or MetaCyc_GHLT_4503_MONOMER

2. L-phenylalanine:pyruvate aminotransferase (MNXR8072_i), EC 2.6.1.58
   pyruvate + L-phenylalanine ⇌ keto-phenylpyruvate + L-alanine zwitterion  (intracellular)
   Genes: FsymDg_2501

3. L-Lysine:NAD+ 6-oxidoreductase (deaminating) (MNXR7284_i), EC 1.4.1.18
   H2O + L-lysinium(1+) + NAD(+) ⇌ H(+) + NADH(2-) + NH4(+) + allysine zwitterion  (intracellular)
   Genes: FsymDg_2929

4. (S)-2-Amino-6-oxohexanoate hydro-lyase (spontaneous) (MNXR317_i), EC 1.4.1.18
   H(+) + H2O + L-1-piperideine-6-carboxylate ⇌ allysine zwitterion  (intracellular)

Genes: FsymDg_2501, MetaCyc_GHLT_4010_MONOMER, MetaCyc_GHLT_4503_MONOMER, FsymDg_2929